Target: A6KI33
Organism: Rattus norvegicus (translated from human by orthology)
Evidence: text mining, prediction, high-throughput screens or automatic expansion of pathway diagrams; not curated as such by hand
Identifier: A6KI33

Text-mined or predicted regulation:
1. Transcription factors without a cited paper, each regulates transcription of A6KI33: A0A8I5ZJF5, A6K2T4, Nfyb [ReMap, DoRothEA confidence D]; A0A8I5ZMQ8, Egr1, Esr1, Fos, Gata2, Gata3, Mitf, Tfap2c [PAZAR, DoRothEA confidence D]; A6K7B1, Esrra [ENCODE-proximal]; Foxa1 [ENCODE-proximal, HOCOMOCO, JASPAR, PAZAR, DoRothEA confidence C]; Hnf4a [ENCODE-proximal, PAZAR, DoRothEA confidence D]; Rxra [ENCODE-proximal, HOCOMOCO, ReMap, DoRothEA confidence C]